Organism: Dioscorea dumetorum
Source: MapMan bin assignment (PLAZA 5.0)

Genes assigned to this bin (1):
- DDU743G0225

MapMan bin: Amino acid metabolism > biosynthesis > shikimate family > tryptophan > anthranilate synthase heterodimer > subunit alpha
Identifier: 4.1.5.3.1.1
Parent bin: Amino acid metabolism > biosynthesis > shikimate family > tryptophan > anthranilate synthase heterodimer
